Spermidine biosynthesis in Catonella morbi ATCC 51271

Class: Amine and polyamine biosynthesis. Proteins placed by automatic annotation (unreviewed entries).

Sub-pathway: spermidine from putrescine
Step 1 of 1: spermidine synthase (EC 2.5.1.16). Genes: speE (GCWU0000282_000816, V2Y7K0)
  S-adenosyl 3-(methylsulfanyl)propylamine + putrescine = S-methyl-5'-thioadenosine + spermidine + H(+) [RHEA:12721]
